# Ubiquitin mediated proteolysis - Nannochloropsis gaditana
KEGG pathway ngd04120
Organism: Nannochloropsis gaditana (Eukaryotes > Protists > Stramenopiles > Eustigmatophytes)
Derived from the reference map by orthology, which does not show that the pathway is active here.
Class: Genetic Information Processing > Folding, sorting and degradation

[Genes]
  UBE2N (NGA_0332202): ubiquitin-conjugating enzyme E2 N [K10580; EC 2.3.2.23]
  UBE2N (NGA_0332201): ubiquitin-conjugating enzyme E2 N [K10580; EC 2.3.2.23]
  UBE4B (NGA_0492510): ubiquitin conjugation factor E4 [K10597; EC 2.3.2.27]
  UBE4B (NGA_0492520): ubiquitin conjugation factor E4 [K10597; EC 2.3.2.27]
  RBX1 (NGA_0441600): RING-box protein 1 [K03868; EC 2.3.2.32]
  TCEB1 (NGA_0545400): transcription elongation factor B, polypeptide 1 [K03872]
  APC8 (NGA_0381000): anaphase-promoting complex subunit 8 [K03355]
  NGA_0384502: hypothetical protein [K03359]
